# Base excision repair - Methanothrix thermoacetophila
KEGG pathway mtp03410
Organism: Methanothrix thermoacetophila (Prokaryotes > Archaea > Methanobacteriota > Methanothrix)
Derived from the reference map by orthology, which does not show that the pathway is active here.
Class: Genetic Information Processing > Replication and repair

## Genes
* Mthe_0911: HhH-GPD family protein [K10773; EC 3.2.2.-, 4.2.99.18]
* Mthe_1027: monomeric archaeal DNA polymerase sliding clamp [K04802]
* Mthe_1634: flap endonuclease 1 [K04799; EC 3.1.-.-]
* Mthe_0844: DNA ligase I, ATP-dependent Dnl1 [K10747; EC 6.5.1.1, 6.5.1.6, 6.5.1.7]
* Mthe_1479: phage SPO1 DNA polymerase-related protein [K21929; EC 3.2.2.27]
* Mthe_0406: Endonuclease IV [K01151; EC 3.1.21.2]
* Mthe_0121: phosphoesterase, RecJ domain protein [K07462; EC 3.1.-.-]
* Mthe_1441: phosphoesterase, RecJ domain protein [K07462; EC 3.1.-.-]
